# Pantothenate and CoA biosynthesis - Agrobacterium tumefaciens H13-3
KEGG pathway agr00770
Organism: Agrobacterium tumefaciens H13-3 (Prokaryotes > Bacteria > Alphaproteobacteria > Agrobacterium)
Projected from a reference pathway through KEGG orthologs, so not all of it need apply to this organism.
Class: Metabolism > Metabolism of cofactors and vitamins

## Coenzyme A biosynthesis, pantothenate => CoA (module M00120, complete in this genome)
1. Pantothenate => D-4'-Phosphopantothenate. ATP + Pantothenate <=> ADP + D-4'-Phosphopantothenate (R03018, EC 2.7.1.33). Catalysed by type I pantothenate kinase: panK (AGROH133_02847).
2. D-4'-Phosphopantothenate => (R)-4'-Phosphopantothenoyl-L-cysteine. CTP + D-4'-Phosphopantothenate + L-Cysteine <=> CMP + Diphosphate + (R)-4'-Phosphopantothenoyl-L-cysteine (R04231, EC 6.3.2.5). Catalysed by phosphopantothenoylcysteine decarboxylase / phosphopantothenate---cysteine ligase: dfp (AGROH133_03473).
3. (R)-4'-Phosphopantothenoyl-L-cysteine => Pantetheine 4'-phosphate. (R)-4'-Phosphopantothenoyl-L-cysteine <=> Pantetheine 4'-phosphate + CO2 (R03269, EC 4.1.1.36). Catalysed by phosphopantothenoylcysteine decarboxylase / phosphopantothenate---cysteine ligase: dfp.
4. Pantetheine 4'-phosphate <=> Dephospho-CoA. ATP + Pantetheine 4'-phosphate <=> Diphosphate + Dephospho-CoA (R03035, EC 2.7.7.3). Catalysed by pantetheine-phosphate adenylyltransferase: coaD (AGROH133_06560).
5. Dephospho-CoA => CoA. ATP + Dephospho-CoA <=> ADP + CoA (R00130, EC 2.7.1.24). Catalysed by dephospho-CoA kinase: coaE (AGROH133_02805).

## Pantothenate biosynthesis, valine/L-aspartate => pantothenate (module M00119, partly present)
1. L-Valine <=> 3-Methyl-2-oxobutanoic acid. L-Valine + 2-Oxoglutarate <=> 3-Methyl-2-oxobutanoic acid + L-Glutamate (R01214, EC 2.6.1.42). Catalysed by branched-chain amino acid aminotransferase: ilvE (AGROH133_04626).
2. 3-Methyl-2-oxobutanoic acid => 2-Dehydropantoate. 5,10-Methylenetetrahydrofolate + 3-Methyl-2-oxobutanoic acid + H2O <=> Tetrahydrofolate + 2-Dehydropantoate (R01226, EC 2.1.2.11). Catalysed by 3-methyl-2-oxobutanoate hydroxymethyltransferase: AGROH133_11619.
3. 2-Dehydropantoate <=> (R)-Pantoate. (R)-Pantoate + NADP+ <=> 2-Dehydropantoate + NADPH + H+ (R02472, EC 1.1.1.169). Catalysed by 2-dehydropantoate 2-reductase: AGROH133_12641.
4. New starting compound: L-Aspartate => beta-Alanine. Reaction R00489. No gene is listed for this step.
5. (R)-Pantoate + beta-Alanine => Pantothenate. ATP + (R)-Pantoate + beta-Alanine <=> AMP + Diphosphate + Pantothenate (R02473, EC 6.3.2.1). Catalysed by pantoate--beta-alanine ligase: AGROH133_11618.

## Further reactions
3-Aminopropanal => beta-Alanine. 3-Aminopropanal + NAD+ + H2O <=> beta-Alanine + NADH + H+ (R00904, EC 1.2.1.3). Catalysed by aldehyde dehydrogenase (NAD+): AGROH133_11457, AGROH133_13232, AGROH133_15101, AGROH133_15138.
Pantetheine 4'-phosphate <=> Dephospho-CoA. Dephospho-CoA + H2O <=> Pantetheine 4'-phosphate + AMP (R03036, EC 3.6.1.9). Catalysed by nucleoside triphosphate diphosphatase: mazG (AGROH133_05963).
CoA + Apo-[acyl-carrier protein] => Acyl-carrier protein + Adenosine 3',5'-bisphosphate. CoA + Apo-[acyl-carrier protein] <=> Adenosine 3',5'-bisphosphate + Acyl-carrier protein (R01625, EC 2.7.8.7). Catalysed by holo-[acyl-carrier protein] synthase: acpS (AGROH133_05025).
Pyruvate => (S)-2-Acetolactate. (S)-2-Acetolactate + CO2 <=> 2 Pyruvate (R00226, EC 2.2.1.6). Catalysed by acetolactate synthase I/II/III large subunit: ilvI (AGROH133_07296), ilvG (AGROH133_07491), AGROH133_14698; acetolactate synthase I/III small subunit: ilvH (AGROH133_07295).
(S)-2-Acetolactate => (R)-2,3-Dihydroxy-3-methylbutanoate. (R)-2,3-Dihydroxy-3-methylbutanoate + NADP+ <=> (S)-2-Acetolactate + NADPH + H+ (R04439, EC 1.1.1.86). Catalysed by ketol-acid reductoisomerase: ilvC (AGROH133_07255).
(R)-2,3-Dihydroxy-3-methylbutanoate => 3-Methyl-2-oxobutanoic acid. (R)-2,3-Dihydroxy-3-methylbutanoate <=> 3-Methyl-2-oxobutanoic acid + H2O (R04441, EC 4.2.1.9). Catalysed by dihydroxy-acid dehydratase: ilvD (AGROH133_07098).
5,6-Dihydrouracil => 3-Ureidopropionate. 5,6-Dihydrouracil + H2O <=> 3-Ureidopropionate (R02269, EC 3.5.2.2). Catalysed by dihydropyrimidinase: dht (AGROH133_08153).
3-Ureidopropionate => beta-Alanine. 3-Ureidopropionate + H2O <=> beta-Alanine + CO2 + Ammonia (R00905, EC 3.5.1.6). Catalysed by beta-ureidopropionase / N-carbamoyl-L-amino-acid hydrolase: amaB (AGROH133_08152), AGROH133_13315, AGROH133_15235.
Pantetheine => Pantetheine 4'-phosphate. ATP + Pantetheine <=> ADP + Pantetheine 4'-phosphate (R02971, EC 2.7.1.33). Catalysed by type I pantothenate kinase: panK.
N-((R)-Pantothenoyl)-L-cysteine => (R)-4'-Phosphopantothenoyl-L-cysteine. ATP + N-((R)-Pantothenoyl)-L-cysteine <=> ADP + (R)-4'-Phosphopantothenoyl-L-cysteine (R04391, EC 2.7.1.33). Catalysed by type I pantothenate kinase: panK.

## Modules complete in this genome
Valine/isoleucine biosynthesis, pyruvate => valine / 2-oxobutanoate => isoleucine (M00019)
Coenzyme A biosynthesis, pantothenate => CoA (M00120)
